Organism: Gossypium hirsutum
Source: MapMan bin assignment (PLAZA 5.0)

Genes assigned to this bin (38):
Gohir.A08G167300, Gohir.A05G196000, Gohir.A12G214700, Gohir.D08G109900, Gohir.D12G018600, Gohir.A13G048700, Gohir.A06G011500, Gohir.A09G043000, Gohir.D07G002500, Gohir.A13G180400, Gohir.A01G117100, Gohir.D08G212000, Gohir.D05G121300, Gohir.A08G098300, Gohir.A06G100600, Gohir.A08G194200, Gohir.A11G137300, Gohir.D01G105400, Gohir.A12G018000, Gohir.D09G177100, Gohir.D12G217300, Gohir.D05G019800, Gohir.D06G102900, Gohir.D13G204300, Gohir.D06G008900,
Gohir.A05G018700, Gohir.A03G006100, Gohir.D11G143700, Gohir.D03G166400, Gohir.D13G188400, Gohir.A07G002200, Gohir.D05G199100, Gohir.D13G047100, Gohir.A13G198900, Gohir.A05G120300, Gohir.A09G182500, Gohir.D08G186100, Gohir.D09G043800

MapMan bin: Protein homeostasis > proteolysis > cysteine-type peptidase activities > C97-class peptidase (PPPDE)
Identifier: 19.4.1.7
Parent bin: Protein homeostasis > proteolysis > cysteine-type peptidase activities
